Ether lipid biosynthesis in Herpetotheres cachinnans

Class: Glycerolipid metabolism. Proteins placed by automatic annotation (unreviewed entries).

Member: alkylglycerone-phosphate synthase (EC 2.5.1.26). Genes: Agps_1 (HERCAC_R05326, A0A7L0GT94), Agps_2 (HERCAC_R05327, A0A7L0GVV2), Agps_0 (HERCAC_R05325, A0A7L0GWM8)
  a long chain fatty alcohol + a 1-acylglycerone 3-phosphate = a 1-O-alkylglycerone 3-phosphate + a long-chain fatty acid + H(+) [RHEA:36171]
